# DNA damage response > interstrand crosslink (ICL) repair > dsDNA helicase (FANCJ)

Organism: Acer truncatum
Source: MapMan bin assignment (PLAZA 5.0)

Genes assigned to this bin (1):
- Atru.chr13.115

Identifier: 14.8.2
Parent bin: DNA damage response > interstrand crosslink (ICL) repair
